Pyridoxine 5'-phosphate biosynthesis in Streptomyces tubercidicus

Class: Cofactor biosynthesis. Proteins placed by automatic annotation (unreviewed entries).

Sub-pathway: pyridoxine 5'-phosphate from D-erythrose 4-phosphate
Step 3 of 5: phosphoserine transaminase (EC 2.6.1.52). Genes: serC (Stube_25460, A0A640UPD1)
  O-phospho-L-serine + 2-oxoglutarate = 3-phosphooxypyruvate + L-glutamate [RHEA:14329]
  4-(phosphooxy)-L-threonine + 2-oxoglutarate = (R)-3-hydroxy-2-oxo-4-phosphooxybutanoate + L-glutamate [RHEA:16573]
